Cobalamine/B12 biosynthesis in Pannonibacter phragmitetus 31801

Genome GCF_001484065.1 (Alphaproteobacteria); 19 of 24 orthologous groups present.

- CysG, Uroporphyrinogen-III C-methyltransferase (COG0007; EC 2.1.1.107): APZ00_RS02045 (WP_058897925.1, 488 aa), APZ00_RS04170 (WP_058898140.1, 290 aa), APZ00_RS12130 (WP_058899060.1, 504 aa)
- CobF, Precorrin-2 methylase (COG2243; EC 2.1.1.130): APZ00_RS04925 (WP_058900560.1, 270 aa), APZ00_RS04940 (WP_019963807.1, 247 aa)
- CobJ, Precorrin-3B methylase (COG1010; EC 2.1.1.131): APZ00_RS04945 (WP_058898235.1, 254 aa)
- CobM, Precorrin-4 methylase (COG2875; EC 2.1.1.133;EC 2.1.1.271): APZ00_RS04960 (WP_058898238.1, 254 aa)
- CobK, Precorrin-6x reductase (COG2099; EC 1.3.1.54): APZ00_RS04950 (WP_058898236.1, 254 aa)
- CobL, Precorrin-6B methylase 1 (COG2241; EC 2.1.1.132): APZ00_RS04955 (WP_058898237.1, 423 aa)
- CobL, Precorrin-6B methylase 2 (COG2242; EC 2.1.1.132): APZ00_RS04955 (WP_058898237.1, 423 aa)
- CobH, Precorrin-8X methylmutase CbiC/CobH (COG2082; EC 5.4.99.61): APZ00_RS04935 (WP_050473489.1, 210 aa)
- CobB, Cobyrinic acid a,c-diamide synthase (COG1797; EC 6.3.5.9;EC6.3.5.11): APZ00_RS04165 (WP_058898139.1, 443 aa)
- CobN, Cobalamin biosynthesis protein CobN, Mg-chelatase (COG1429; EC 6.6.1.2): APZ00_RS21340 (WP_058900165.1, 1251 aa)
- CobT2, Cobalamin biosynthesis cobaltochelatase CobT subunit (COG4547; EC 6.6.1.2): APZ00_RS01445 (WP_205630946.1, 300 aa), APZ00_RS07730 (WP_058898575.1, 633 aa)
- BtuR, ATP:corrinoid adenosyltransferase (COG2109; EC 2.5.1.17): APZ00_RS21335 (WP_058900164.1, 211 aa)
- PduO, Cob(II)alamin adenosyltransferase (COG2096; EC 2.5.1.17): APZ00_RS06730 (WP_058898446.1, 191 aa)
- CobQ, Cobyric acid synthase (COG1492; EC 6.3.5.10): APZ00_RS21330 (WP_058900163.1, 495 aa)
- CbiB, Cobalamin biosynthesis protein CobD/CbiB (COG1270; EC 6.3.1.10): APZ00_RS21455 (WP_050474683.1, 324 aa)
- CobU, Adenosyl cobinamide kinase/adenosyl cobinamide phosphate guanylyltransferase (COG2087; EC 2.7.7.62;EC 2.7.1.156): APZ00_RS21350 (WP_058900869.1, 190 aa)
- CobS, Cobalamin synthase CobS (adenosylcobinamide-GDP ribazoletransferase) (COG0368; EC 2.7.8.26): APZ00_RS22775 (WP_058900309.1, 279 aa)
- CbiG, Cobalt-precorrin 5A hydrolase (COG2073; EC 3.7.1.12): APZ00_RS04125 (WP_058898131.1, 145 aa)
- CobT, NaMN:DMB phosphoribosyltransferase (COG2038; EC 2.4.2.21): APZ00_RS22770 (WP_208991583.1, 339 aa)
Not found in this genome: CobY (COG2266), CbiK (COG4822), SirB (COG2138), CbiD (COG1903), CbiZ (COG1865)
